Organism: Rattus norvegicus (translated from human by orthology)

Regulation collected from pathway and interaction resources:
- Sp1 (Transcription factor Sp1) induces transcription of [this gene product] [ExTRI, NTNU.Curated, RegNetwork, TRED, DoRothEA confidence D; PMID 10762614, 18339704, 20060848, 20073493, 20600102]
- A0A0G2K638 induces transcription of [this gene product] [ExTRI, GEREDB, NTNU.Curated, TRRUST, DoRothEA confidence D; PMID 18656622]
- Cdx2 induces transcription of [this gene product] [ExTRI, GEREDB, NTNU.Curated; PMID 18656622]
- Hnf1b (Hepatocyte nuclear factor 1-beta) induces transcription of [this gene product] [ExTRI, GEREDB, NTNU.Curated; PMID 18656622]
- Nr3c1 induces transcription of [this gene product] [ExTRI, NTNU.Curated; PMID 21222652]
- Per1 (Period circadian protein homolog 1) represses transcription of [this gene product] [TRRUST; PMID 22526585]
- Binding partners, no direction known: Hspa1a [HPRD, SPIKE; PMID 12082088, 16713569]

Target: Slc5a1
Identifier: P53790
Protein name: Sodium/glucose cotransporter 1